C21-steroid hormone metabolism in Columba livia

Class: Lipid metabolism. Proteins placed by automatic annotation (unreviewed entries).

Member: cholesterol monooxygenase (side-chain-cleaving) (EC 1.14.15.6). Genes: A306_00006782 (A0A2I0M6T3)
  6 reduced [adrenodoxin] + cholesterol + 3 O2 + 6 H(+) = 4-methylpentanal + pregnenolone + 6 oxidized [adrenodoxin] + 4 H2O [RHEA:35739]
